Path2Models BMID000000141994: Peptidoglycan biosynthesis
Organism: Oceanimonas sp. (strain GK1)
14 reactions and 21 genes.
The model assigns no subsystems; reactions are grouped by the KEGG pathway of their KEGG reaction, so a group may be only a fragment of its pathway. Arrows are two-way because the pipeline did not curate directions.

1. UDP-N-acetylmuramoyl-L-alanyl-D-glutamyl-meso-2,6-diaminoheptanedioate:D-alanyl-D-alanine ligase(ADP-forming) (MNXR5251_i), EC 6.3.2.10, 6.3.2.15
   H(+) + UDP-N-acetylmuramoyl-L-alanyl-D-glutamyl-6-carboxy-L-lysyl-D-alanyl-D-alanine + ADP + phosphate <=> UDP-N-acetylmuramoyl-L-alanyl-D-gamma-glutamyl-meso-2,6-diaminoheptanedioate(4-) + ATP + D-alanyl-D-alanine  (intracellular)
   Genes: GU3_04350 or MetaCyc_GI6E_906_MONOMER

2. D-alanine:D-alanine ligase (ADP-forming) (MNXR614_i), EC 6.3.2.4
   H(+) + D-alanyl-D-alanine + ADP + phosphate <=> 2 D-alanine zwitterion + ATP  (intracellular)
   Genes: GU3_04380 or MetaCyc_GI6E_912_MONOMER

3. UDP-N-acetylmuramoyl-L-alanyl-D-glutamyl-L-lysine:alanyl-D-alanine ligase (ADP-forming) (MNXR56012_i), EC 6.3.2.10
   H(+) + ADP + UDP-N-acetyl-alpha-D-muramoyl-L-alanyl-gamma-D-glutamyl-L-lysyl-D-alanyl-D-alanine + phosphate <=> ATP + D-alanyl-D-alanine + UDP-N-acetylmuramoyl-L-alanyl-D-gamma-glutamyl-L-lysine(3-)  (intracellular)
   Genes: GU3_04350

4. UDP-N-acetylmuramoyl-L-alanyl-D-glutamate:(L)-meso-2,6-diaminoheptanedioate gamma-ligase (ADP-forming) (MNXR5186_i), EC 6.3.2.13
   H(+) + UDP-N-acetylmuramoyl-L-alanyl-D-gamma-glutamyl-meso-2,6-diaminoheptanedioate(4-) + ADP + phosphate <=> ATP + meso-2,6-diaminopimelic acid dizwitterion + UDP-N-acetylmuramoyl-L-alanyl-D-glutamate(4-)  (intracellular)
   Genes: GU3_04345 or MetaCyc_GI6E_905_MONOMER

5. UDP-N-acetylmuramoyl-L-alanine:D-glutamate ligase(ADP-forming) (MNXR5205_i), EC 6.3.2.9
   H(+) + ADP + phosphate + UDP-N-acetylmuramoyl-L-alanyl-D-glutamate(4-) <=> UDP-N-acetylmuramoyl-L-alaninate(3-) + ATP + D-glutamate  (intracellular)
   Genes: GU3_04360 or MetaCyc_GI6E_908_MONOMER

6. UDP-N-acetylmuramate:L-alanine ligase (ADP-forming) (MNXR55986_i), EC 6.3.2.8
   H(+) + UDP-N-acetylmuramoyl-L-alaninate(3-) + ADP + phosphate <=> ATP + L-alanine zwitterion + UDP-N-acetyl-alpha-D-muramate  (intracellular)
   Genes: GU3_04375 or MetaCyc_GI6E_911_MONOMER

7. UDP-N-acetylmuramate:NADP+ oxidoreductase (MNXR56251_i), EC 1.1.1.158
   H(+) + NADH(2-) + UDP-N-acetyl-3-O-(1-carboxylatovinyl)-alpha-D-glucosamine <=> UDP-N-acetyl-alpha-D-muramate + NAD(+)  (intracellular)
   Genes: GU3_03655

8. UDP-N-acetylmuramate:NADP+ oxidoreductase (MNXR55988_i), EC 1.1.1.158
   H(+) + UDP-N-acetyl-3-O-(1-carboxylatovinyl)-alpha-D-glucosamine + NADPH <=> NADP(+) + UDP-N-acetyl-alpha-D-muramate  (intracellular)
   Genes: GU3_03655 or MetaCyc_GI6E_757_MONOMER

9. undecaprenyl-diphosphate phosphohydrolase (MNXR56541_i), EC 3.6.1.27
   H2O + Undecaprenyl diphosphate <=> H(+) + ditrans,octacis-undecaprenyl phosphate + phosphate  (intracellular)
   Genes: GU3_15685 or MetaCyc_GI6E_722_MONOMER or MetaCyc_GI6E_3244_MONOMER

10. UDPMurAc(oyl-L-Ala-D-gamma-Glu-L-Lys-D-Ala-D-Ala):undecaprenyl-phosphate phospho-N-acetylmuramoyl-pentapeptide-transferase (MNXR59903_i), EC 2.7.8.13
   undecaprenyldiphosphonato-N-acetylmuramoyl-L-alanyl-D-gamma-glutamyl-L-lysyl-D-alanyl-D-alanine + UMP(2-) <=> UDP-N-acetyl-alpha-D-muramoyl-L-alanyl-gamma-D-glutamyl-L-lysyl-D-alanyl-D-alanine + ditrans,octacis-undecaprenyl phosphate  (intracellular)
   Genes: GU3_04355

11. UDP-N-acetylmuramoyl-L-alanyl-gamma-D-glutamyl-meso-2,6-diaminopimeloyl-D-alanyl-D-alanine:undecaprenyl-phosphate phospho-N-acetylmuramoyl-pentapeptide-transferase (MNXR36199_i), EC 2.7.8.13
   UDP-N-acetylmuramoyl-L-alanyl-D-glutamyl-6-carboxy-L-lysyl-D-alanyl-D-alanine + ditrans,octacis-undecaprenyl phosphate <=> N-acetylmuramoyl-L-alanyl-D-glutamyl-meso-2,6-diaminopimelyl-D-alanyl-D-alanine-diphosphoundecaprenol + UMP(2-)  (intracellular)
   Genes: GU3_04355 or MetaCyc_GI6E_907_MONOMER

12. UDP-N-acetyl-D-glucosamine:undecaprenyl-diphospho-N-acetylmuramoyl-L-alanyl-gamma-D-glutamyl-meso-2,6-diaminopimeloyl-D-alanyl-D-alanine 4-beta-N-acetylglucosaminlytransferase (MNXR55985_i), EC 2.4.1.227
   H(+) + N-acetylmuramoyl-L-alanyl-D-glutamyl-meso-2,6-diaminopimelyl-D-alanyl-D-alanine-diphosphoundecaprenyl-N-acetylglucosamine + UDP <=> N-acetylmuramoyl-L-alanyl-D-glutamyl-meso-2,6-diaminopimelyl-D-alanyl-D-alanine-diphosphoundecaprenol + UDP-N-acetyl-alpha-D-glucosamine(2-)  (intracellular)
   Genes: GU3_04370 or MetaCyc_GI6E_910_MONOMER

13. Phosphoenolpyruvate:UDP-N-acetyl-D-glucosamine 1-carboxyvinyl-transferase (MNXR55980_i), EC 2.5.1.7
   UDP-N-acetyl-alpha-D-glucosamine(2-) + phosphoenolpyruvate <=> UDP-N-acetyl-3-O-(1-carboxylatovinyl)-alpha-D-glucosamine + phosphate  (intracellular)
   Genes: GU3_04220 or MetaCyc_GI6E_880_MONOMER

14. UDP-N-acetyl-D-glucosamine:N-acetyl-alpha-D-muramyl(oyl-L-Ala-gamma-D-Glu-L-Lys-D-Ala-D-Ala)-diphosphoundecaprenol 4-beta-N-acetylglucosaminlytransferase (MNXR55984_i), EC 2.4.1.227
   H(+) + undecaprenyldiphosphonato-N-acetyl-(N-acetylglucosaminyl)muramoyl-L-alanyl-gamma-D-glutamyl-L-lysyl-D-alanyl-D-alanine + UDP <=> undecaprenyldiphosphonato-N-acetylmuramoyl-L-alanyl-D-gamma-glutamyl-L-lysyl-D-alanyl-D-alanine + UDP-N-acetyl-alpha-D-glucosamine(2-)  (intracellular)
   Genes: GU3_04370 or MetaCyc_GI6E_910_MONOMER

Genes: GU3_04350, MetaCyc_GI6E_906_MONOMER, GU3_04345, MetaCyc_GI6E_905_MONOMER, GU3_04375, MetaCyc_GI6E_911_MONOMER, GU3_04360, MetaCyc_GI6E_908_MONOMER, GU3_04380, MetaCyc_GI6E_912_MONOMER, GU3_04220, MetaCyc_GI6E_880_MONOMER, GU3_03655, MetaCyc_GI6E_757_MONOMER, GU3_15685, MetaCyc_GI6E_722_MONOMER, MetaCyc_GI6E_3244_MONOMER, GU3_04370, MetaCyc_GI6E_910_MONOMER, GU3_04355, MetaCyc_GI6E_907_MONOMER